Methane metabolism in unclassified Sutterellaceae (metagenomic species pangenome msp_1152)
Subsystem of Gut microbiome atlas model msp_1152, a genome-scale metabolic model of unclassified Sutterellaceae (metagenomic species pangenome msp_1152). It holds 4 reactions.
The model file names no subsystems; reactions are grouped by the subsystem or pathway that their identifiers have in BiGG, VMH, KEGG or MetaCyc, so a group may be only a fragment of its pathway.

1. Formate:NADP+ oxidoreductase (rxn00103), EC 1.2.1.43
   NADP + Formate => NADPH + CO2  (cytosol)

2. D-Fructose-1,6-bisphosphate 1-phosphohydrolase (rxn00549), EC 3.1.3.11
   H2O + D-fructose-1,6-bisphosphate => Phosphate + H+ + D-fructose-6-phosphate  (cytosol)

3. D-Fructose-1,6-bisphosphate D-glyceraldehyde-3-phosphate-lyase (rxn00786), EC 4.1.2.13
   D-fructose-1,6-bisphosphate <=> Glycerone-phosphate + Glyceraldehyde3-phosphate  (cytosol)

4. carbon-monoxide,water:ferredoxin oxidoreductase (rxn07189), EC 1.2.7.4
   H2O + CO + Oxidizedferredoxin <=> CO2 + 3 H+ + Reducedferredoxin  (cytosol)